One subsystem of EMBL GEMs Desulforhopalus singaporensis DSM 12130, a genome-scale metabolic model of Desulforhopalus singaporensis DSM 12130: 12 reactions and 11 genes.
The model file names no subsystems; reactions are grouped by the subsystem or pathway that their identifiers have in BiGG, VMH, KEGG or MetaCyc, so a group may be only a fragment of its pathway.

reaction | equation | compartment | EC | gene rule | PMID
Aspartate kinase | L-Aspartate + ATP <=> 4-Phospho-L-aspartate + ADP | cytosol | 2.7.2.4 | WP_092223173.1 | -
Aspartate-semialdehyde dehydrogenase | L-Aspartate 4-semialdehyde + NADP+ + Phosphate <=> 4-Phospho-L-aspartate + H+ + NADPH | cytosol | 1.2.1.11 | WP_092224614.1 | -
L-allo-threonine dehydrogenase | L-Allo-threonine + NADP+ <=> L-2-Amino-3-oxobutanoate + H+ + NADPH | cytosol | 1.1.1.381 | - | -
Homoserine dehydrogenase (NADPH) | L-Homoserine + NADP+ <=> L-Aspartate 4-semialdehyde + H+ + NADPH | cytosol | 1.1.1.3 | WP_092219296.1 | -
Dihydrodipicolinate synthase | L-Aspartate 4-semialdehyde + Pyruvate => 2,3-Dihydrodipicolinate + H+ + 2 H2O | cytosol | - | WP_092224708.1 or WP_092226178.1 | -
Dihydrodipicolinate reductase (NADPH) | 2,3-Dihydrodipicolinate + H+ + NADPH => NADP+ + 2,3,4,5-Tetrahydrodipicolinate | cytosol | 1.3.1.26 | WP_092224710.1 | -
Tetrahydrodipicolinate succinylase | H2O + Succinyl-CoA + 2,3,4,5-Tetrahydrodipicolinate => CoA + N-Succinyl-2-L-amino-6-oxoheptanedioate | cytosol | 2.3.1.117 | WP_092225659.1 | -
Succinyldiaminopimelate transaminase | 2-Oxoglutarate + N-Succinyl-LL-2,6-diaminoheptanedioate <=> L-Glutamate + N-Succinyl-2-L-amino-6-oxoheptanedioate | cytosol | 2.6.1.17 | - | -
Succinyl-diaminopimelate desuccinylase | H2O + N-Succinyl-LL-2,6-diaminoheptanedioate => LL-2,6-Diaminoheptanedioate + Succinate | cytosol | 3.5.1.18 | WP_092224211.1 | -
Diaminopimelate epimerase | LL-2,6-Diaminoheptanedioate <=> Meso-2,6-Diaminoheptanedioate | cytosol | 5.1.1.7 | WP_092224706.1 | -
Diaminopimelate decarboxylase | Meso-2,6-Diaminoheptanedioate + H+ => CO2 + L-Lysine | cytosol | 4.1.1.20 | WP_092225067.1 | -
Threonine synthase | H2O + O-Phospho-L-homoserine => Phosphate + L-Threonine | cytosol | 4.2.3.1 | WP_092218837.1 | -

Subsystem: Threonine and Lysine Metabolism